Organism: Idiomarina xiamenensis 10-D-4. Proteins placed by automatic annotation (unreviewed entries).

Member: aconitate hydratase (EC 4.2.1.3); 2-methylisocitrate dehydratase (EC 4.2.1.99). Genes: A10D4_03110 (K2L696)
  citrate = D-threo-isocitrate [RHEA:10336]
  (2S,3R)-3-hydroxybutane-1,2,3-tricarboxylate = 2-methyl-cis-aconitate + H2O [RHEA:17941]
Member: methylisocitrate lyase (EC 4.1.3.30). Genes: prpB (A10D4_02452, K2JUF6)
  (2S,3R)-3-hydroxybutane-1,2,3-tricarboxylate = pyruvate + succinate [RHEA:16809]
Member: 2-methylcitrate dehydratase (EC 4.2.1.79). Genes: prpD (A10D4_01917, K2KWT6)
  (2S,3S)-2-methylcitrate = 2-methyl-cis-aconitate + H2O [RHEA:17725]

Pathway: propanoate degradation (organic acid metabolism) in Idiomarina xiamenensis 10-D-4.
